One subsystem of Gemmobacter-aquarius (paromita98/RECONSTRUCTION-OF-GENOME-SCALE-METABOLIC-MODEL), a genome-scale metabolic model of Paragemmobacter aquarius: 33 reactions.

1. Butanoate:CoA ligase (AMP-forming), EC 6.2.1.3
   ATP + CoA + Butyrate => PPi + H+ + AMP + Butyryl-CoA  (cytosol)
   KEGG R01176; MetaNetX MNXR106852

2. Palmitate:CoA ligase (AMP-forming), EC 6.2.1.3
   ATP + CoA + Palmitate => PPi + H+ + AMP + Palmitoyl-CoA  (cytosol)
   KEGG R01280; MetaNetX MNXR99153

3. FACOAL140(ISO), EC 6.2.1.3
   ATP + CoA + fa1 => PPi + AMP + fa1coa  (cytosol)

4. FACOAL150(anteiso), EC 6.2.1.3
   ATP + CoA + fa4 => PPi + AMP + fa4coa  (cytosol)

5. FACOAL150(ISO), EC 6.2.1.3
   ATP + CoA + fa3 => PPi + AMP + fa3coa  (cytosol)

6. FACOAL160(ISO), EC 6.2.1.3
   ATP + CoA + fa6 => PPi + AMP + fa6coa  (cytosol)

7. FACOAL170(anteiso), EC 6.2.1.3
   ATP + CoA + fa12 => PPi + AMP + fa12coa  (cytosol)

8. FACOAL170(ISO), EC 6.2.1.3
   ATP + CoA + fa11 => PPi + AMP + fa11coa  (cytosol)

9. acyl-coenzyme A ligase, EC 6.2.1.3
   ATP + CoA + Myristic acid => PPi + H+ + AMP + Myristoyl-CoA  (cytosol)

10. fatty-acid-CoA ligase (decanoate transport via vectoral Co-A coupling), EC 6.2.1.3
   ATP [cytosol] + CoA [cytosol] + H+ [extracellular space] + Decanoate [extracellular space] => PPi [cytosol] + 2 H+ [cytosol] + AMP [cytosol] + Decanoyl-CoA [cytosol]

11. fatty-acid-CoA ligase (dodecanoate transport via vectoral Co-A coupling), EC 6.2.1.3
   ATP [cytosol] + CoA [cytosol] + H+ [extracellular space] + ddca [extracellular space] => PPi [cytosol] + 2 H+ [cytosol] + AMP [cytosol] + Lauroyl-CoA [cytosol]

12. fatty-acid-CoA ligase (tetradecanoate transport via vectoral Co-A coupling), EC 6.2.1.3
   ATP [cytosol] + CoA [cytosol] + H+ [extracellular space] + Myristic acid [extracellular space] => PPi [cytosol] + 2 H+ [cytosol] + AMP [cytosol] + Myristoyl-CoA [cytosol]

13. fatty-acid-CoA ligase (tetradecenoate transport via vectoral Co-A coupling), EC 6.2.1.3
   ATP [cytosol] + CoA [cytosol] + H+ [extracellular space] + tetradecenoate [extracellular space] => PPi [cytosol] + H+ [cytosol] + AMP [cytosol] + Tetradecenoyl-CoA [cytosol]

14. fatty-acid-CoA ligase (hexadecanoate transport via vectoral Co-A coupling), EC 6.2.1.3
   ATP [cytosol] + CoA [cytosol] + H+ [extracellular space] + Palmitate [extracellular space] => PPi [cytosol] + 2 H+ [cytosol] + AMP [cytosol] + Palmitoyl-CoA [cytosol]

15. fatty-acid-CoA ligase (hexadecenoate transport via vectoral Co-A coupling), EC 6.2.1.3
   ATP [cytosol] + CoA [cytosol] + H+ [extracellular space] + hexadecenoate [extracellular space] => PPi [cytosol] + H+ [cytosol] + AMP [cytosol] + Hexadecenoyl-CoA [cytosol]

16. fatty-acid-CoA ligase (octadecanoate transport via vectoral Co-A coupling), EC 6.2.1.3
   ATP [cytosol] + CoA [cytosol] + H+ [extracellular space] + ocdca [extracellular space] => PPi [cytosol] + 2 H+ [cytosol] + AMP [cytosol] + strcoa [cytosol]

17. fatty-acid-CoA ligase (octadecenoate transport via vectoral Co-A coupling), EC 6.2.1.3
   ATP [cytosol] + CoA [cytosol] + H+ [extracellular space] + octadecenoate [extracellular space] => PPi [cytosol] + H+ [cytosol] + AMP [cytosol] + Octadecenoyl-CoA [cytosol]

18. fatty-acid-CoA ligase (hexanoate transport via vectoral Co-A coupling), EC 6.2.1.3
   ATP [cytosol] + CoA [cytosol] + H+ [extracellular space] + Hexanoate [extracellular space] => PPi [cytosol] + 2 H+ [cytosol] + AMP [cytosol] + Hexanoyl-CoA [cytosol]

19. fatty-acid-CoA ligase (octanoate transport via vectoral Co-A coupling), EC 6.2.1.3
   ATP [cytosol] + CoA [cytosol] + H+ [extracellular space] + octanoate [extracellular space] => PPi [cytosol] + 2 H+ [cytosol] + AMP [cytosol] + Octanoyl-CoA [cytosol]

20. octanoyl-CoA ligase, EC 6.2.1.3
   ATP + CoA + octanoate => PPi + H+ + AMP + Octanoyl-CoA  (cytosol)
   MetaNetX MNXR99205

21. fatty-acid--CoA ligase (octadecynoate), EC 6.2.1.3
   ATP + CoA + octadecynoate => PPi + AMP + Octadecynoyl-CoA  (cytosol)

22. acyl-coenzyme A ligase, EC 6.2.1.3
   ATP + CoA + ocdca => PPi + H+ + AMP + strcoa  (cytosol)
   MetaNetX MNXR99164

23. acyl-coenzyme A ligase, EC 6.2.1.3
   ATP + CoA + ddca => PPi + H+ + AMP + Lauroyl-CoA  (cytosol)
   MetaNetX MNXR120051

24. fatty-acid--CoA ligase (decanoate), peroxisomal, EC 6.2.1.3
   ATP + CoA + Decanoate => PPi + H+ + AMP + Decanoyl-CoA  (cytosol)
   MetaNetX MNXR118203

25. fatty-acid--CoA ligase (Iso-C16:1), EC 6.2.1.3
   ATP + CoA + Fatty acid (Iso-C16:1) <=> PPi + H+ + AMP + Iso-C16:1 CoA  (cytosol)

26. fatty-acid--CoA ligase (anteiso-C17:1), EC 6.2.1.3
   ATP + CoA + Fatty acid (Anteiso-C17:1) <=> PPi + H+ + AMP + Anteiso-C17:1 CoA  (cytosol)

27. fatty-acid--CoA ligase (Iso-C17:1), EC 6.2.1.3
   ATP + CoA + Fatty acid (Iso-C17:1) <=> PPi + H+ + AMP + Iso-C17:1 CoA  (cytosol)

28. fatty-acid--CoA ligase (Iso-C14:0), EC 6.2.1.3
   ATP + CoA + fa1 => PPi + AMP + Iso-C14:0 CoA  (cytosol)

29. fatty-acid--CoA ligase (anteiso-C15:0), EC 6.2.1.3
   ATP + CoA + fa4 => PPi + AMP + Anteiso-C15:0 CoA  (cytosol)

30. fatty-acid--CoA ligase (Iso-C15:0), EC 6.2.1.3
   ATP + CoA + fa3 => PPi + AMP + Iso-C15:0 CoA  (cytosol)

31. fatty-acid--CoA ligase (Iso-C16:0), EC 6.2.1.3
   ATP + CoA + fa6 => PPi + AMP + Iso-C16:0 CoA  (cytosol)

32. fatty-acid--CoA ligase (Iso-C17:0), EC 6.2.1.3
   ATP + CoA + fa11 => PPi + AMP + Iso-C17:0 CoA  (cytosol)

33. acyl coa transferase (c18:1(c9)), EC 6.2.1.3
   ATP + CoA + Oleate => PPi + H+ + AMP + cis-octadec-9-enoyl-coa  (cytosol)
   MetaNetX MNXR122919

Subsystem: wax esters biosynthesis II